Do000937.1 targets
Dichanthelium oligosanthes, PlantRegMap

Method: promoter motif matches that lie in conserved elements or pass the FunTFBS conservation filter

Targets with a functional binding site (FunTFBS) (9):
Do000414.1, Do002776.1, Do003955.1, Do003974.1, Do004617.1, Do005719.1, Do010464.1, Do026414.1, Do026604.1

Targets with a motif in a conserved element (49):
Do011998.1, Do006304.1, Do000413.1, Do007888.1, Do004325.1, Do020589.1, Do009104.1, Do005180.1, Do018732.1, Do005050.1, Do019594.1, Do024268.1, Do003599.1, Do015266.1, Do025166.1, Do009315.1, Do021529.1, Do009757.1, Do004978.1, Do026065.1, Do002562.1, Do016973.1, Do007046.1, Do018013.1, Do026722.1,
Do005047.1, Do011501.1, Do019593.1, Do013573.1, Do006068.1, Do018011.1, Do028011.1, Do024029.1, Do023048.1, Do018461.1, Do015021.1, Do009117.1, Do005338.1, Do010542.1, Do007179.1, Do027627.1, Do002355.1, Do020953.1, Do006912.1, Do008733.1, Do026565.1, Do024270.1, Do011689.1, Do012200.1
